Organism: Punica granatum
Source: MapMan bin assignment (PLAZA 5.0)

Genes assigned to this bin (1):
- PGR102G0108

MapMan bin: Amino acid metabolism > biosynthesis > shikimate family > tryptophan > anthranilate synthase heterodimer > subunit beta
Identifier: 4.1.5.3.1.2
Parent bin: Amino acid metabolism > biosynthesis > shikimate family > tryptophan > anthranilate synthase heterodimer
